MapMan bin: PS > lightreaction > ATP synthase > subunit B (ATPF)
Species: Eucalyptus grandis
Database: MapMan bin assignment (MapMan 3, Phytozome 201)
Identifier: 1.1.4.8
Parent bin: PS > lightreaction > ATP synthase

Genes assigned to this bin (1):
- EUGRSUZ_H02991
